Organism: Spirosoma radiotolerans. Proteins placed by automatic annotation (unreviewed entries).

Member: 6-carboxytetrahydropterin synthase (EC 4.1.2.50). Genes: SD10_19315 (A0A0E3V906), SD10_18215 (A0A0E3ZY14)
  7,8-dihydroneopterin 3'-triphosphate + H2O = 6-carboxy-5,6,7,8-tetrahydropterin + triphosphate + acetaldehyde + 2 H(+) [RHEA:27966]
Member: 7-carboxy-7-deazaguanine synthase (EC 4.3.99.3). Genes: queE (SD10_13475, A0A0E4A050)
  6-carboxy-5,6,7,8-tetrahydropterin + H(+) = 7-carboxy-7-carbaguanine + NH4(+) [RHEA:27974]

Pathway: 7-cyano-7-deazaguanine biosynthesis (purine metabolism) in Spirosoma radiotolerans.
